L-threonine biosynthesis in Caproicibacterium amylolyticum

Class: Amino-acid biosynthesis. Proteins placed by automatic annotation (unreviewed entries).

Sub-pathway: L-threonine from L-aspartate
Step 1 of 5: aspartate kinase (EC 2.7.2.4). Genes: H6X83_05495 (A0A7G9WK59)
  L-aspartate + ATP = 4-phospho-L-aspartate + ADP [RHEA:23776]
Step 3 of 5: homoserine dehydrogenase (EC 1.1.1.3). Genes: H6X83_05485 (A0A7G9WK57)
  L-homoserine + NADP(+) = L-aspartate 4-semialdehyde + NADPH + H(+) [RHEA:15761]
Step 4 of 5: homoserine kinase (EC 2.7.1.39). Genes: thrB (H6X83_05490, A0A7G9WK58)
  L-homoserine + ATP = O-phospho-L-homoserine + ADP + H(+) [RHEA:13985]
